Mannose type O-glycan biosynthesis - Corynebacterium heidelbergense
KEGG pathway chei00515
Organism: Corynebacterium heidelbergense (Prokaryotes > Bacteria > Actinomycetota > Corynebacterium)
Projected from a reference pathway through KEGG orthologs, so not all of it need apply to this organism.
Class: Metabolism > Glycan biosynthesis and metabolism

Biosynthesis of mammalian O-mannosyl glycans is initiated by the transfer of mannose from mannose-P-Dol to serine or threonine residue, followed by extensions with N-acetylglucosamine (GlcNAc) and galactose (Gal) to generate core M1, M2 and M3 glycans. Core M1 and M2 glycans can then be further attached by fucose residues, sialic acid terminals and sulfatded glucuroinc acid terminals. Core M3 glycan is involved in the synthesis of alpha-dystroglycan, a heavily glycosylated protein found in muscle and brain tissues. Core M3 glycan contains a tandem repeat of ribitol 5-phosphate (Rbo5P) and -alpha3-GlcA-beta3-Xyl- repeating structures. Defects of genes encoding core glycans and modified core M3 glycans are associated with various congenital diseases, such as muscular dystrophies caused by reduced O-mannosylation of alpha-dystroglycan in skeletal muscles.

Reactions
  Dolichyl phosphate D-mannose + [Protein]-L-serine => (Man)1 (Ser/Thr)1. Dolichyl phosphate D-mannose + [Protein]-L-serine <=> Dolichyl phosphate + G13027 (R07620, EC 2.4.1.109). Catalysed by dolichyl-phosphate-mannose-protein mannosyltransferase: pmt (CHEID_07955).
